Lipid metabolism > fatty acid biosynthesis > mitochondrial fatty acid synthase (mtFAS) system > phosphopantetheinyl transferase (mtPPT)
Hordeum vulgare, MapMan bin assignment (PLAZA 5.0)

Identifier: 5.1.5.2
Parent bin: Lipid metabolism > fatty acid biosynthesis > mitochondrial fatty acid synthase (mtFAS) system

Genes assigned to this bin (1):
- Horvu_MOREX_1H01G083700
